Photosynthesis > photorespiration > hydroxypyruvate reductase activities > non-peroxisomal hydroxypyruvate reductase (HPR)
Solanum lycopersicum, MapMan bin assignment (MapMan store resource 539)

Identifier: 1.3.6.2
Parent bin: Photosynthesis > photorespiration > hydroxypyruvate reductase activities

Genes assigned to this bin (6):
LOC101243827 Solyc08g080030 Solyc12g044250 LOC101244164 LOC138347376 LOC101263391
